SapurV1A.0118s0350 targets
Salix purpurea, PlantRegMap

Method: promoter scan with the factor's binding motif, no further support

Genes with the motif in their promoter (1026):
SapurV1A.1070s0050, SapurV1A.2643s0020, SapurV1A.0283s0250, SapurV1A.2655s0010, SapurV1A.1250s0040, SapurV1A.0095s0730, SapurV1A.0052s0190, SapurV1A.0105s0220, SapurV1A.0090s0060, SapurV1A.1720s0020, SapurV1A.2815s0020, SapurV1A.0341s0110, SapurV1A.1454s0010, SapurV1A.2343s0030, SapurV1A.0634s0100, SapurV1A.0035s0300, SapurV1A.1472s0030, SapurV1A.0070s0620, SapurV1A.0204s0170, SapurV1A.0425s0140, SapurV1A.1257s0010, SapurV1A.0591s0050, SapurV1A.0042s0240, SapurV1A.1098s0040, SapurV1A.0014s0610,
SapurV1A.2722s0040, SapurV1A.0632s0160, SapurV1A.0048s0600, SapurV1A.0159s0380, SapurV1A.1356s0160, SapurV1A.0106s0270, SapurV1A.0317s0380, SapurV1A.1636s0010, SapurV1A.0973s0050, SapurV1A.0145s0440, SapurV1A.0102s0020, SapurV1A.1436s0020, SapurV1A.1652s0020, SapurV1A.1233s0080, SapurV1A.0684s0060, SapurV1A.0558s0140, SapurV1A.0699s0100, SapurV1A.0369s0400, SapurV1A.0259s0020, SapurV1A.0072s0200, SapurV1A.0235s0270, SapurV1A.0250s0050, SapurV1A.0111s0240, SapurV1A.0401s0140, SapurV1A.0148s0100,
SapurV1A.0305s0170, SapurV1A.0603s0060, SapurV1A.2709s0010, SapurV1A.0289s0130, SapurV1A.0368s0030, SapurV1A.0344s0170, SapurV1A.0478s0150, SapurV1A.1059s0060, SapurV1A.1961s0010, SapurV1A.0036s0270, SapurV1A.0263s0270, SapurV1A.0085s0080, SapurV1A.0030s0210, SapurV1A.1182s0040, SapurV1A.0010s0390, SapurV1A.1049s0020, SapurV1A.4073s0010, SapurV1A.0110s0270, SapurV1A.1313s0030, SapurV1A.0297s0170, SapurV1A.2921s0030, SapurV1A.0511s0040, SapurV1A.0468s0190, SapurV1A.1578s0020, SapurV1A.0055s0360,
SapurV1A.0093s0440, SapurV1A.0311s0240, SapurV1A.1153s0060, SapurV1A.0114s0170, SapurV1A.0579s0110, SapurV1A.0266s0110, SapurV1A.0669s0060, SapurV1A.0302s0060, SapurV1A.1557s0010, SapurV1A.2423s0010, SapurV1A.1256s0030, SapurV1A.0677s0120, SapurV1A.1681s0010, SapurV1A.0161s0090, SapurV1A.0064s0230, SapurV1A.0030s0480, SapurV1A.0927s0010, SapurV1A.0386s0030, SapurV1A.1135s0080, SapurV1A.0065s0440, SapurV1A.0818s0070, SapurV1A.0233s0180, SapurV1A.0038s0370, SapurV1A.0137s0110, SapurV1A.0773s0010,
SapurV1A.0453s0110, SapurV1A.1567s0020, SapurV1A.2873s0020, SapurV1A.0648s0020, SapurV1A.0103s0200, SapurV1A.3295s0020, SapurV1A.0168s0150, SapurV1A.2409s0010, SapurV1A.0197s0010, SapurV1A.2919s0040, SapurV1A.3046s0010, SapurV1A.0494s0010, SapurV1A.3431s0010, SapurV1A.2659s0010, SapurV1A.0087s0020, SapurV1A.0016s1060, SapurV1A.0144s0210, SapurV1A.0524s0070, SapurV1A.0038s0320, SapurV1A.1083s0130, SapurV1A.0768s0130, SapurV1A.0052s0250, SapurV1A.0236s0520, SapurV1A.0206s0200, SapurV1A.0019s0150,
SapurV1A.0160s0070, SapurV1A.0239s0290, SapurV1A.0789s0060, SapurV1A.0182s0230, SapurV1A.0163s0360, SapurV1A.1381s0010, SapurV1A.0811s0060, SapurV1A.0021s0010, SapurV1A.1070s0030, SapurV1A.0632s0180, SapurV1A.0176s0020, SapurV1A.1485s0010, SapurV1A.0149s0460, SapurV1A.0518s0160, SapurV1A.0291s0140, SapurV1A.0699s0050, SapurV1A.2631s0050, SapurV1A.0095s0040, SapurV1A.0062s0260, SapurV1A.0158s0180, SapurV1A.1472s0010, SapurV1A.0171s0130, SapurV1A.1549s0050, SapurV1A.0463s0220, SapurV1A.2879s0020,
SapurV1A.2705s0010, SapurV1A.0098s0210, SapurV1A.0185s0220, SapurV1A.1456s0030, SapurV1A.0176s0350, SapurV1A.0008s0410, SapurV1A.0131s0240, SapurV1A.0205s0250, SapurV1A.1508s0030, SapurV1A.0040s0340, SapurV1A.0514s0050, SapurV1A.0122s0160, SapurV1A.1428s0020, SapurV1A.0043s0810, SapurV1A.1581s0080, SapurV1A.0870s0090, SapurV1A.0294s0050, SapurV1A.0877s0020, SapurV1A.0118s0310, SapurV1A.1445s0080, SapurV1A.0368s0340, SapurV1A.0206s0390, SapurV1A.2651s0010, SapurV1A.0494s0180, SapurV1A.2132s0020,
SapurV1A.0121s0030, SapurV1A.0144s0070, SapurV1A.0108s0380, SapurV1A.3385s0020, SapurV1A.0007s0630, SapurV1A.0897s0020, SapurV1A.0341s0100, SapurV1A.0973s0090, SapurV1A.1128s0140, SapurV1A.0119s0510, SapurV1A.3550s0010, SapurV1A.0282s0070, SapurV1A.0280s0220, SapurV1A.0382s0280, SapurV1A.0001s0020, SapurV1A.1940s0010, SapurV1A.0053s0470, SapurV1A.0016s0700, SapurV1A.0091s0330, SapurV1A.0253s0080, SapurV1A.0702s0060, SapurV1A.0699s0110, SapurV1A.1423s0020, SapurV1A.0612s0200, SapurV1A.0390s0210,
SapurV1A.0274s0160, SapurV1A.0063s0080, SapurV1A.0237s0030, SapurV1A.0107s0090, SapurV1A.0410s0210, SapurV1A.3768s0010, SapurV1A.0268s0110, SapurV1A.0506s0030, SapurV1A.0215s0310, SapurV1A.1438s0060, SapurV1A.0733s0070, SapurV1A.0091s0160, SapurV1A.0095s0330, SapurV1A.1167s0050, SapurV1A.0794s0050, SapurV1A.3547s0010, SapurV1A.0601s0050, SapurV1A.0585s0030, SapurV1A.0139s0110, SapurV1A.0028s0100, SapurV1A.0142s0280, SapurV1A.4158s0020, SapurV1A.0281s0180, SapurV1A.2792s0010, SapurV1A.1824s0010,
SapurV1A.1375s0020, SapurV1A.0894s0030, SapurV1A.0428s0060, SapurV1A.4091s0010, SapurV1A.0810s0130, SapurV1A.0236s0430, SapurV1A.0993s0090, SapurV1A.0016s0360, SapurV1A.0806s0240, SapurV1A.4605s0010, SapurV1A.0798s0130, SapurV1A.0269s0020, SapurV1A.3352s0030, SapurV1A.0888s0160, SapurV1A.0115s0490, SapurV1A.0125s0440, SapurV1A.0032s0430, SapurV1A.0028s0080, SapurV1A.1202s0050, SapurV1A.0052s0450, SapurV1A.0447s0190, SapurV1A.0964s0050, SapurV1A.1122s0040, SapurV1A.0171s0040, SapurV1A.0337s0050,
SapurV1A.0911s0070, SapurV1A.0077s0020, SapurV1A.2953s0020, SapurV1A.0232s0190, SapurV1A.0003s0920, SapurV1A.0260s0300, SapurV1A.1048s0110, SapurV1A.0823s0030, SapurV1A.0544s0120, SapurV1A.1679s0020, SapurV1A.0759s0170, SapurV1A.0255s0100, SapurV1A.0096s0230, SapurV1A.0923s0150, SapurV1A.0914s0040, SapurV1A.0015s0430, SapurV1A.0432s0180, SapurV1A.0333s0340, SapurV1A.0068s0060, SapurV1A.0084s0320, SapurV1A.1667s0020, SapurV1A.1757s0010, SapurV1A.0280s0030, SapurV1A.0633s0040, SapurV1A.0809s0060,
SapurV1A.1159s0050, SapurV1A.0489s0200, SapurV1A.0311s0110, SapurV1A.0100s0260, SapurV1A.1611s0010, SapurV1A.1230s0070, SapurV1A.0053s0220, SapurV1A.0672s0180, SapurV1A.2495s0040, SapurV1A.0381s0180, SapurV1A.0183s0250, SapurV1A.0139s0370, SapurV1A.0056s0620, SapurV1A.0216s0390, SapurV1A.0255s0190, SapurV1A.0070s0140, SapurV1A.0285s0260, SapurV1A.0095s0370, SapurV1A.1154s0020, SapurV1A.0900s0070, SapurV1A.2926s0020, SapurV1A.0030s0300, SapurV1A.0004s1310, SapurV1A.0800s0130, SapurV1A.0068s0720,
SapurV1A.0162s0250, SapurV1A.0157s0210, SapurV1A.1244s0050, SapurV1A.0141s0010, SapurV1A.0243s0030, SapurV1A.0065s0260, SapurV1A.2421s0010, SapurV1A.0050s0020, SapurV1A.0010s1250, SapurV1A.0086s0350, SapurV1A.0121s0090, SapurV1A.0335s0120, SapurV1A.0296s0030, SapurV1A.3905s0020, SapurV1A.0202s0430, SapurV1A.0090s0810, SapurV1A.0454s0010, SapurV1A.0058s0150, SapurV1A.0520s0080, SapurV1A.4828s0010, SapurV1A.0139s0140, SapurV1A.1193s0050, SapurV1A.1082s0070, SapurV1A.3763s0010, SapurV1A.2889s0010,
SapurV1A.0027s0170, SapurV1A.4643s0010, SapurV1A.1352s0040, SapurV1A.0072s0660, SapurV1A.0053s0760, SapurV1A.0079s0190, SapurV1A.0346s0050, SapurV1A.0410s0020, SapurV1A.1117s0060, SapurV1A.0388s0090, SapurV1A.3584s0010, SapurV1A.0168s0010, SapurV1A.0108s0290, SapurV1A.0172s0290, SapurV1A.0002s0050, SapurV1A.2002s0030, SapurV1A.2421s0050, SapurV1A.0103s0050, SapurV1A.0637s0190, SapurV1A.0345s0040, SapurV1A.0070s0920, SapurV1A.1266s0010, SapurV1A.0134s0060, SapurV1A.0483s0160, SapurV1A.5978s0010,
SapurV1A.1532s0080, SapurV1A.0618s0120, SapurV1A.0953s0050, SapurV1A.2657s0010, SapurV1A.2421s0030, SapurV1A.1247s0050, SapurV1A.0806s0090, SapurV1A.0111s0100, SapurV1A.0173s0160, SapurV1A.0689s0090, SapurV1A.1425s0030, SapurV1A.0006s0110, SapurV1A.0399s0220, SapurV1A.0108s0300, SapurV1A.0041s0570, SapurV1A.1557s0030, SapurV1A.0097s0030, SapurV1A.0222s0270, SapurV1A.0011s0340, SapurV1A.0001s2170, SapurV1A.0178s0130, SapurV1A.0394s0130, SapurV1A.0374s0100, SapurV1A.0246s0060, SapurV1A.0012s0750,
SapurV1A.0089s0290, SapurV1A.2935s0010, SapurV1A.4061s0020, SapurV1A.0383s0050, SapurV1A.0001s2900, SapurV1A.1032s0100, SapurV1A.0432s0150, SapurV1A.0612s0110, SapurV1A.3520s0020, SapurV1A.0987s0040, SapurV1A.0079s0470, SapurV1A.0262s0330, SapurV1A.0117s0170, SapurV1A.2611s0010, SapurV1A.0124s0290, SapurV1A.0031s0270, SapurV1A.0006s0890, SapurV1A.0039s0150, SapurV1A.0370s0140, SapurV1A.0062s0310, SapurV1A.0514s0150, SapurV1A.0490s0060, SapurV1A.0974s0090, SapurV1A.0382s0220, SapurV1A.0907s0110,
SapurV1A.2927s0020, SapurV1A.0550s0140, SapurV1A.1480s0100, SapurV1A.0076s0430, SapurV1A.0398s0150, SapurV1A.0076s0130, SapurV1A.1053s0030, SapurV1A.0002s0310, SapurV1A.0034s0690, SapurV1A.0549s0160, SapurV1A.0246s0120, SapurV1A.0303s0070, SapurV1A.0981s0150, SapurV1A.0328s0090, SapurV1A.0173s0350, SapurV1A.0727s0080, SapurV1A.0369s0360, SapurV1A.0242s0030, SapurV1A.0945s0070, SapurV1A.0307s0160, SapurV1A.3405s0010, SapurV1A.0078s0460, SapurV1A.0285s0280, SapurV1A.2716s0020, SapurV1A.0934s0020,
SapurV1A.5426s0020, SapurV1A.3468s0010, SapurV1A.0224s0090, SapurV1A.0460s0150, SapurV1A.0610s0030, SapurV1A.1186s0090, SapurV1A.1001s0050, SapurV1A.0278s0310, SapurV1A.0159s0060, SapurV1A.0542s0190, SapurV1A.0006s0350, SapurV1A.0195s0070, SapurV1A.0125s0500, SapurV1A.2163s0010, SapurV1A.0015s0760, SapurV1A.0067s0080, SapurV1A.2919s0030, SapurV1A.0002s0090, SapurV1A.1896s0010, SapurV1A.1877s0050, SapurV1A.0003s0330, SapurV1A.1065s0130, SapurV1A.2810s0040, SapurV1A.0102s0070, SapurV1A.1002s0050,
SapurV1A.0920s0150, SapurV1A.0795s0070, SapurV1A.0211s0010, SapurV1A.0947s0070, SapurV1A.2868s0010, SapurV1A.2261s0030, SapurV1A.0379s0310, SapurV1A.1176s0130, SapurV1A.0087s0110, SapurV1A.0705s0140, SapurV1A.0965s0020, SapurV1A.0468s0300, SapurV1A.0889s0010, SapurV1A.0486s0080, SapurV1A.1029s0090, SapurV1A.0244s0150, SapurV1A.0475s0020, SapurV1A.0148s0060, SapurV1A.0933s0010, SapurV1A.0686s0070, SapurV1A.1027s0010, SapurV1A.0225s0080, SapurV1A.0687s0040, SapurV1A.0450s0050, SapurV1A.0184s0160,
SapurV1A.0480s0160, SapurV1A.0180s0320, SapurV1A.0021s0270, SapurV1A.0419s0140, SapurV1A.0672s0010, SapurV1A.0143s0010, SapurV1A.0384s0220, SapurV1A.1868s0010, SapurV1A.0896s0120, SapurV1A.0621s0150, SapurV1A.0640s0070, SapurV1A.0872s0010, SapurV1A.0357s0160, SapurV1A.0010s1010, SapurV1A.0049s0130, SapurV1A.0203s0080, SapurV1A.0924s0150, SapurV1A.0581s0080, SapurV1A.5454s0010, SapurV1A.1561s0030, SapurV1A.1401s0020, SapurV1A.1472s0040, SapurV1A.0202s0220, SapurV1A.0391s0300, SapurV1A.1234s0030,
SapurV1A.3635s0010, SapurV1A.0279s0140, SapurV1A.1078s0090, SapurV1A.5080s0010, SapurV1A.0311s0090, SapurV1A.0070s0760, SapurV1A.1485s0040, SapurV1A.0391s0010, SapurV1A.0555s0030, SapurV1A.3361s0020, SapurV1A.0418s0240, SapurV1A.0833s0010, SapurV1A.0588s0200, SapurV1A.0881s0120, SapurV1A.0338s0290, SapurV1A.0047s0130, SapurV1A.1226s0040, SapurV1A.0615s0040, SapurV1A.0192s0230, SapurV1A.0302s0120, SapurV1A.0053s0860, SapurV1A.0221s0240, SapurV1A.0543s0170, SapurV1A.0022s0680, SapurV1A.0047s0370,
SapurV1A.2105s0010, SapurV1A.0065s0090, SapurV1A.0064s0200, SapurV1A.0036s0050, SapurV1A.0052s0460, SapurV1A.0108s0220, SapurV1A.0124s0270, SapurV1A.0001s2490, SapurV1A.0081s0300, SapurV1A.0387s0070, SapurV1A.0842s0110, SapurV1A.0072s0160, SapurV1A.0534s0150, SapurV1A.1064s0100, SapurV1A.0923s0100, SapurV1A.0165s0140, SapurV1A.2958s0010, SapurV1A.2039s0010, SapurV1A.0463s0260, SapurV1A.0045s0280, SapurV1A.1009s0090, SapurV1A.0152s0010, SapurV1A.1174s0010, SapurV1A.0377s0150, SapurV1A.1409s0110,
SapurV1A.1712s0070, SapurV1A.0071s0510, SapurV1A.0246s0010, SapurV1A.0020s0720, SapurV1A.0760s0010, SapurV1A.1300s0090, SapurV1A.0159s0420, SapurV1A.5165s0010, SapurV1A.0115s0460, SapurV1A.1106s0050, SapurV1A.0368s0130, SapurV1A.0114s0060, SapurV1A.0679s0160, SapurV1A.0716s0110, SapurV1A.0280s0310, SapurV1A.0001s2520, SapurV1A.0043s0090, SapurV1A.2269s0020, SapurV1A.0326s0390, SapurV1A.3348s0020, SapurV1A.0637s0200, SapurV1A.0030s0390, SapurV1A.0478s0080, SapurV1A.0011s0240, SapurV1A.0027s0940,
SapurV1A.0110s0390, SapurV1A.0102s0380, SapurV1A.1979s0040, SapurV1A.1021s0060, SapurV1A.0878s0080, SapurV1A.0198s0440, SapurV1A.0342s0130, SapurV1A.0139s0010, SapurV1A.0130s0510, SapurV1A.1140s0040, SapurV1A.1160s0010, SapurV1A.1121s0070, SapurV1A.0014s1000, SapurV1A.3430s0010, SapurV1A.0061s0390, SapurV1A.0018s0150, SapurV1A.0450s0120, SapurV1A.1164s0010, SapurV1A.1573s0020, SapurV1A.0225s0300, SapurV1A.2185s0010, SapurV1A.0391s0260, SapurV1A.3563s0010, SapurV1A.0188s0420, SapurV1A.1791s0020,
SapurV1A.0656s0170, SapurV1A.0515s0090, SapurV1A.1159s0040, SapurV1A.0322s0040, SapurV1A.2455s0010, SapurV1A.0096s0400, SapurV1A.0054s0440, SapurV1A.0909s0010, SapurV1A.0699s0260, SapurV1A.0135s0270, SapurV1A.1028s0030, SapurV1A.0290s0050, SapurV1A.0090s0020, SapurV1A.0039s0490, SapurV1A.0883s0060, SapurV1A.0650s0170, SapurV1A.0085s0500, SapurV1A.0124s0060, SapurV1A.0012s0590, SapurV1A.0093s0500, SapurV1A.2662s0030, SapurV1A.0761s0120, SapurV1A.0511s0030, SapurV1A.0766s0120, SapurV1A.0089s0020,
SapurV1A.0192s0270, SapurV1A.0167s0420, SapurV1A.0168s0130, SapurV1A.2389s0050, SapurV1A.0001s1170, SapurV1A.0099s0420, SapurV1A.2325s0030, SapurV1A.1542s0040, SapurV1A.0309s0150, SapurV1A.0909s0070, SapurV1A.0067s0580, SapurV1A.2588s0020, SapurV1A.1355s0010, SapurV1A.0058s0440, SapurV1A.0392s0020, SapurV1A.0420s0360, SapurV1A.0676s0120, SapurV1A.0023s0040, SapurV1A.0439s0190, SapurV1A.0415s0140, SapurV1A.4363s0010, SapurV1A.5755s0010, SapurV1A.0034s0620, SapurV1A.0321s0180, SapurV1A.3328s0020,
SapurV1A.0149s0520, SapurV1A.0335s0050, SapurV1A.0095s0350, SapurV1A.0230s0210, SapurV1A.1647s0040, SapurV1A.0127s0100, SapurV1A.0963s0070, SapurV1A.0413s0070, SapurV1A.0242s0220, SapurV1A.1502s0020, SapurV1A.0499s0040, SapurV1A.0039s0480, SapurV1A.0724s0070, SapurV1A.1085s0010, SapurV1A.4225s0010, SapurV1A.0510s0140, SapurV1A.0030s0290, SapurV1A.1160s0110, SapurV1A.0121s0050, SapurV1A.5529s0010, SapurV1A.0411s0290, SapurV1A.1975s0040, SapurV1A.0843s0190, SapurV1A.0013s0960, SapurV1A.0048s0670,
SapurV1A.0158s0120, SapurV1A.2286s0050, SapurV1A.0179s0100, SapurV1A.0214s0440, SapurV1A.0191s0140, SapurV1A.1623s0060, SapurV1A.0001s1340, SapurV1A.0139s0450, SapurV1A.0115s0360, SapurV1A.0842s0120, SapurV1A.0532s0210, SapurV1A.0742s0140, SapurV1A.1083s0100, SapurV1A.0488s0140, SapurV1A.0553s0070, SapurV1A.0769s0210, SapurV1A.1349s0050, SapurV1A.0001s2610, SapurV1A.3756s0010, SapurV1A.0014s1010, SapurV1A.0332s0130, SapurV1A.0147s0020, SapurV1A.0773s0130, SapurV1A.2240s0040, SapurV1A.0287s0160,
SapurV1A.0606s0020, SapurV1A.2200s0030, SapurV1A.0245s0180, SapurV1A.0129s0400, SapurV1A.0614s0120, SapurV1A.0918s0020, SapurV1A.0229s0020, SapurV1A.0674s0010, SapurV1A.1247s0040, SapurV1A.0406s0290, SapurV1A.0171s0290, SapurV1A.1100s0130, SapurV1A.5297s0010, SapurV1A.0266s0440, SapurV1A.0038s0590, SapurV1A.0911s0110, SapurV1A.0173s0340, SapurV1A.0179s0320, SapurV1A.0105s0330, SapurV1A.0199s0030, SapurV1A.0817s0070, SapurV1A.0059s0300, SapurV1A.1080s0040, SapurV1A.0127s0130, SapurV1A.0039s0610,
SapurV1A.0139s0280, SapurV1A.1788s0010, SapurV1A.0448s0040, SapurV1A.0153s0550, SapurV1A.1447s0100, SapurV1A.0441s0020, SapurV1A.1007s0010, SapurV1A.0841s0150, SapurV1A.0575s0140, SapurV1A.0001s2650, SapurV1A.1065s0050, SapurV1A.0296s0110, SapurV1A.0629s0170, SapurV1A.0280s0020, SapurV1A.0248s0320, SapurV1A.1176s0140, SapurV1A.0198s0180, SapurV1A.0806s0140, SapurV1A.0017s0170, SapurV1A.0255s0210, SapurV1A.5197s0010, SapurV1A.0759s0130, SapurV1A.0163s0330, SapurV1A.1851s0060, SapurV1A.0053s0810,
SapurV1A.0373s0050, SapurV1A.0001s2320, SapurV1A.0354s0290, SapurV1A.0786s0030, SapurV1A.0374s0090, SapurV1A.0367s0140, SapurV1A.0175s0140, SapurV1A.2262s0020, SapurV1A.0374s0310, SapurV1A.0036s0510, SapurV1A.1311s0020, SapurV1A.0723s0070, SapurV1A.0759s0020, SapurV1A.0112s0160, SapurV1A.2325s0020, SapurV1A.1827s0010, SapurV1A.0200s0230, SapurV1A.0155s0170, SapurV1A.0129s0200, SapurV1A.0158s0430, SapurV1A.0113s0460, SapurV1A.0366s0020, SapurV1A.0006s0430, SapurV1A.1777s0020, SapurV1A.0833s0030,
SapurV1A.1207s0100, SapurV1A.4929s0020, SapurV1A.1775s0020, SapurV1A.0037s0710, SapurV1A.0766s0010, SapurV1A.0320s0070, SapurV1A.0346s0110, SapurV1A.0087s0210, SapurV1A.0089s0010, SapurV1A.0486s0070, SapurV1A.0696s0080, SapurV1A.0831s0100, SapurV1A.0262s0410, SapurV1A.0250s0160, SapurV1A.0765s0060, SapurV1A.4711s0010, SapurV1A.3258s0010, SapurV1A.7109s0010, SapurV1A.3072s0020, SapurV1A.1467s0050, SapurV1A.0719s0030, SapurV1A.2685s0010, SapurV1A.0034s0390, SapurV1A.1336s0040, SapurV1A.0767s0110,
SapurV1A.0502s0150, SapurV1A.0811s0100, SapurV1A.0254s0040, SapurV1A.0304s0120, SapurV1A.0435s0040, SapurV1A.0314s0130, SapurV1A.0505s0080, SapurV1A.2107s0020, SapurV1A.3591s0010, SapurV1A.0045s0080, SapurV1A.0920s0140, SapurV1A.0020s0130, SapurV1A.0173s0030, SapurV1A.1646s0020, SapurV1A.0704s0050, SapurV1A.0204s0200, SapurV1A.0650s0140, SapurV1A.0117s0440, SapurV1A.0090s0080, SapurV1A.0041s0050, SapurV1A.0231s0330, SapurV1A.0030s0020, SapurV1A.0192s0100, SapurV1A.1066s0050, SapurV1A.0002s0400,
SapurV1A.1670s0010, SapurV1A.0750s0080, SapurV1A.1445s0010, SapurV1A.0750s0020, SapurV1A.1403s0060, SapurV1A.3392s0020, SapurV1A.0576s0010, SapurV1A.0377s0140, SapurV1A.1022s0030, SapurV1A.0593s0090, SapurV1A.0787s0030, SapurV1A.0744s0150, SapurV1A.0642s0020, SapurV1A.2451s0010, SapurV1A.0043s0540, SapurV1A.0390s0270, SapurV1A.0269s0150, SapurV1A.0359s0030, SapurV1A.0021s0110, SapurV1A.2577s0010, SapurV1A.0309s0280, SapurV1A.0070s0820, SapurV1A.1718s0010, SapurV1A.0584s0040, SapurV1A.0703s0160,
SapurV1A.0095s0050, SapurV1A.2489s0030, SapurV1A.3663s0010, SapurV1A.0302s0070, SapurV1A.0216s0380, SapurV1A.0056s0680, SapurV1A.0937s0030, SapurV1A.0229s0220, SapurV1A.2264s0020, SapurV1A.5021s0010, SapurV1A.0088s0510, SapurV1A.0213s0130, SapurV1A.0894s0020, SapurV1A.0561s0050, SapurV1A.0711s0030, SapurV1A.0022s0010, SapurV1A.4971s0010, SapurV1A.0480s0080, SapurV1A.0613s0170, SapurV1A.2589s0010, SapurV1A.0908s0010, SapurV1A.1328s0060, SapurV1A.1274s0010, SapurV1A.0082s0370, SapurV1A.0057s0090,
SapurV1A.0099s0190, SapurV1A.3540s0010, SapurV1A.0989s0060, SapurV1A.0120s0160, SapurV1A.0608s0230, SapurV1A.0504s0190, SapurV1A.0052s0280, SapurV1A.0380s0020, SapurV1A.0553s0060, SapurV1A.1399s0020, SapurV1A.0199s0010, SapurV1A.0371s0380, SapurV1A.0557s0160, SapurV1A.1278s0020, SapurV1A.5300s0010, SapurV1A.4468s0010, SapurV1A.0380s0110, SapurV1A.0023s1030, SapurV1A.0620s0040, SapurV1A.0961s0140, SapurV1A.0013s0590, SapurV1A.0110s0310, SapurV1A.0057s0420, SapurV1A.0857s0160, SapurV1A.0243s0200,
SapurV1A.2327s0020, SapurV1A.0806s0080, SapurV1A.0233s0190, SapurV1A.1756s0040, SapurV1A.0506s0020, SapurV1A.0137s0100, SapurV1A.0117s0370, SapurV1A.3675s0020, SapurV1A.0267s0390, SapurV1A.0046s0170, SapurV1A.2325s0040, SapurV1A.0415s0130, SapurV1A.0283s0120, SapurV1A.0037s0540, SapurV1A.0043s0470, SapurV1A.1080s0050, SapurV1A.0420s0110, SapurV1A.0811s0010, SapurV1A.0691s0200, SapurV1A.0793s0090, SapurV1A.0104s0110, SapurV1A.0113s0100, SapurV1A.4043s0010, SapurV1A.0424s0170, SapurV1A.0212s0040,
SapurV1A.0676s0080, SapurV1A.0271s0250, SapurV1A.0024s0090, SapurV1A.0157s0160, SapurV1A.1534s0030, SapurV1A.0694s0040, SapurV1A.0016s0370, SapurV1A.1190s0090, SapurV1A.0259s0160, SapurV1A.0349s0160, SapurV1A.0051s0170, SapurV1A.0744s0120, SapurV1A.1355s0050, SapurV1A.0056s0730, SapurV1A.0079s0200, SapurV1A.1202s0120, SapurV1A.0143s0220, SapurV1A.2044s0040, SapurV1A.1176s0190, SapurV1A.0547s0080, SapurV1A.0697s0060, SapurV1A.2272s0010, SapurV1A.1851s0010, SapurV1A.1384s0030, SapurV1A.0978s0040,
SapurV1A.0098s0160, SapurV1A.0028s0610, SapurV1A.1412s0030, SapurV1A.1496s0040, SapurV1A.0152s0410, SapurV1A.0760s0060, SapurV1A.0031s0460, SapurV1A.4183s0010, SapurV1A.0110s0250, SapurV1A.1100s0050, SapurV1A.1972s0010, SapurV1A.2306s0020, SapurV1A.0322s0190, SapurV1A.1486s0100, SapurV1A.0456s0220, SapurV1A.1575s0020, SapurV1A.1034s0090, SapurV1A.0815s0080, SapurV1A.0036s0030, SapurV1A.1121s0010, SapurV1A.1389s0020, SapurV1A.0090s0040, SapurV1A.0145s0030, SapurV1A.0026s0280, SapurV1A.0177s0100,
SapurV1A.0201s0130, SapurV1A.0049s0220, SapurV1A.0840s0030, SapurV1A.0133s0420, SapurV1A.1622s0060, SapurV1A.0243s0460, SapurV1A.0040s0430, SapurV1A.0051s0510, SapurV1A.2711s0010, SapurV1A.1148s0010, SapurV1A.0540s0070, SapurV1A.2907s0010, SapurV1A.0883s0080, SapurV1A.0473s0170, SapurV1A.0726s0130, SapurV1A.0240s0100, SapurV1A.0348s0030, SapurV1A.0471s0070, SapurV1A.0510s0120, SapurV1A.0790s0010, SapurV1A.0114s0120, SapurV1A.0593s0190, SapurV1A.0133s0220, SapurV1A.0400s0230, SapurV1A.0909s0130,
SapurV1A.0023s1080, SapurV1A.1114s0010, SapurV1A.1188s0110, SapurV1A.0421s0070, SapurV1A.0427s0160, SapurV1A.0909s0140, SapurV1A.0508s0230, SapurV1A.0278s0330, SapurV1A.0051s0360, SapurV1A.1016s0100, SapurV1A.1276s0030, SapurV1A.0352s0220, SapurV1A.0297s0200, SapurV1A.0180s0010, SapurV1A.2014s0020, SapurV1A.1850s0010, SapurV1A.0087s0220, SapurV1A.5043s0010, SapurV1A.1125s0070, SapurV1A.2343s0050, SapurV1A.1305s0080, SapurV1A.0018s0170, SapurV1A.0273s0090, SapurV1A.0096s0080, SapurV1A.0106s0050,
SapurV1A.0444s0210
